MapMan bin: Lipid metabolism > lipid trafficking > endoplasmic reticulum-plasma membrane lipid transfer > lipid transfer protein (ORP3a)
Species: Pisum sativum
Database: MapMan bin assignment (PLAZA 5.0)
Identifier: 5.8.1.1
Parent bin: Lipid metabolism > lipid trafficking > endoplasmic reticulum-plasma membrane lipid transfer

Genes assigned to this bin (2):
- Psat3g138840
- Psat7g215040
